Organism: Sisymbrium irio
Source: PlantRegMap
Method: promoter scan with the factor's binding motif, no further support

Genes with the motif in their promoter (1502):
676695146, 676695272, 676695296, 676695336, 676695354, 676695674, 676695708, 676695788, 676695832, 676695920, 676695926, 676695956, 676695976, 676695994, 676696062, 676696072, 676696096, 676696140, 676696166, 676696246, 676696324, 676696508, 676696748, 676696796, 676696804,
676696836, 676696944, 676696948, 676697042, 676697048, 676697050, 676697136, 676697312, 676697394, 676697418, 676697424, 676697540, 676697574, 676697636, 676697644, 676697744, 676697780, 676697788, 676698132, 676698148, 676698286, 676698490, 676698556, 676698622, 676698676,
676698694, 676698714, 676698764, 676698816, 676698840, 676698844, 676698888, 676698892, 676698928, 676699000, 676699090, 676699120, 676699160, 676699184, 676699214, 676699294, 676699542, 676699660, 676699668, 676699704, 676699760, 676699802, 676699836, 676699920, 676699982,
676699994, 676700056, 676700092, 676700100, 676700148, 676700188, 676700226, 676700234, 676700266, 676700294, 676700302, 676700318, 676700328, 676700336, 676700342, 676700352, 676700380, 676700382, 676700404, 676700414, 676700448, 676700544, 676700546, 676700610, 676700616,
676700744, 676700794, 676700802, 676700864, 676700978, 676700980, 676701014, 676701016, 676701046, 676701064, 676701116, 676701150, 676701152, 676701190, 676701258, 676701284, 676701290, 676701316, 676701374, 676701430, 676701508, 676701536, 676701548, 676701560, 676701592,
676701612, 676701620, 676701638, 676701714, 676701798, 676701844, 676701980, 676702014, 676702102, 676702204, 676702218, 676702220, 676702238, 676702288, 676702336, 676702348, 676702620, 676702650, 676702682, 676702732, 676702752, 676702846, 676702912, 676702924, 676702932,
676703026, 676703180, 676703192, 676703212, 676703286, 676703314, 676703316, 676703398, 676703416, 676703516, 676703532, 676703628, 676703658, 676703704, 676703742, 676703792, 676703818, 676703916, 676703940, 676704038, 676704158, 676704250, 676704266, 676704290, 676704310,
676704312, 676704438, 676704450, 676704478, 676704498, 676704502, 676704514, 676704570, 676704574, 676704606, 676704678, 676704764, 676704792, 676704850, 676704894, 676704896, 676704938, 676704952, 676704984, 676705040, 676705154, 676705160, 676705166, 676705326, 676705332,
676705418, 676705440, 676705566, 676705600, 676705620, 676705634, 676705704, 676705712, 676705724, 676705750, 676705802, 676706004, 676706092, 676706124, 676706156, 676706182, 676706216, 676706412, 676706492, 676706504, 676706578, 676706602, 676706606, 676706618, 676706652,
676706692, 676706716, 676706740, 676706854, 676706890, 676706970, 676706992, 676707008, 676707066, 676707076, 676707156, 676707302, 676707350, 676707390, 676707476, 676707488, 676707564, 676707684, 676707720, 676707820, 676707836, 676707924, 676707958, 676708002, 676708128,
676708268, 676708362, 676708396, 676708528, 676708790, 676708838, 676708840, 676708896, 676708948, 676708970, 676709098, 676709116, 676709142, 676709156, 676709196, 676709234, 676709590, 676709978, 676710004, 676710038, 676710066, 676710094, 676710156, 676710240, 676710394,
676710460, 676710572, 676710604, 676710692, 676711096, 676711102, 676711148, 676711250, 676711272, 676711374, 676711396, 676711444, 676711498, 676711580, 676711648, 676711684, 676711722, 676711834, 676711926, 676712114, 676712118, 676712156, 676712506, 676712538, 676712650,
676712708, 676712710, 676712750, 676712784, 676712814, 676712870, 676712882, 676712922, 676713004, 676713010, 676713028, 676713136, 676713222, 676713320, 676713458, 676713460, 676713512, 676713632, 676713802, 676713890, 676713898, 676714032, 676714100, 676714130, 676714262,
676714264, 676714282, 676714338, 676714386, 676714414, 676714484, 676714570, 676714698, 676714952, 676715046, 676715106, 676715144, 676715206, 676715214, 676715232, 676715450, 676715610, 676715670, 676715720, 676715816, 676715826, 676715848, 676715884, 676715926, 676715980,
676716038, 676716052, 676716196, 676716248, 676716280, 676716372, 676716374, 676716400, 676716410, 676716466, 676716534, 676716568, 676716578, 676716596, 676716622, 676716760, 676716796, 676716806, 676716826, 676716832, 676717090, 676717092, 676717168, 676717278, 676717348,
676717360, 676717392, 676717452, 676717516, 676717564, 676717676, 676717746, 676717974, 676717988, 676718052, 676718068, 676718100, 676718308, 676718366, 676718608, 676718768, 676718806, 676718856, 676718978, 676718990, 676719040, 676719118, 676719160, 676719166, 676719254,
676719324, 676719352, 676719452, 676719556, 676719578, 676719628, 676719634, 676719706, 676719714, 676719744, 676719746, 676719748, 676719764, 676719790, 676719796, 676719852, 676719920, 676720132, 676720208, 676720318, 676720328, 676720332, 676720488, 676720510, 676720542,
676720546, 676720686, 676720892, 676720896, 676720974, 676721008, 676721074, 676721456, 676721472, 676721578, 676721732, 676721970, 676722014, 676722054, 676722110, 676722198, 676722254, 676722276, 676722376, 676722398, 676722424, 676722426, 676722428, 676722456, 676722460,
676722608, 676722630, 676722644, 676722716, 676722752, 676722782, 676722858, 676723136, 676723160, 676723174, 676723358, 676723380, 676723414, 676723592, 676723682, 676723798, 676723828, 676723958, 676724044, 676724124, 676724160, 676724172, 676724238, 676724262, 676724264,
676724370, 676724382, 676724418, 676724604, 676724606, 676724658, 676724738, 676724740, 676724822, 676724830, 676724910, 676724920, 676724932, 676724966, 676725066, 676725068, 676725126, 676725248, 676725278, 676725306, 676725478, 676725480, 676725650, 676725686, 676725782,
676725886, 676725960, 676726250, 676726266, 676726286, 676726292, 676726294, 676726338, 676726350, 676726376, 676726390, 676726712, 676726760, 676726980, 676727132, 676727154, 676727322, 676727344, 676727350, 676727354, 676727606, 676727674, 676727690, 676727740, 676727746,
676727756, 676727758, 676727802, 676727850, 676727916, 676727924, 676728064, 676728066, 676728090, 676728160, 676728180, 676728220, 676728254, 676728284, 676728312, 676728366, 676728540, 676728642, 676728674, 676728694, 676728726, 676728894, 676728916, 676728926, 676728990,
676729094, 676729152, 676729408, 676729538, 676729802, 676729834, 676729856, 676729934, 676729946, 676729948, 676729952, 676730130, 676730198, 676730224, 676730232, 676730284, 676730484, 676730542, 676730722, 676730832, 676731132, 676731134, 676731204, 676731432, 676731524,
676731538, 676731550, 676731578, 676731644, 676731654, 676731666, 676731734, 676731788, 676731792, 676731806, 676731808, 676731910, 676731932, 676732068, 676732072, 676732082, 676732148, 676732206, 676732208, 676732210, 676732410, 676732472, 676732688, 676732740, 676732896,
676732928, 676733034, 676733072, 676733074, 676733280, 676733312, 676733318, 676733424, 676733444, 676733452, 676733470, 676733476, 676733586, 676733612, 676733614, 676733710, 676733786, 676733824, 676733838, 676733900, 676733912, 676733926, 676734000, 676734142, 676734204,
676734410, 676734416, 676734426, 676734470, 676734640, 676734650, 676734722, 676734728, 676734850, 676734852, 676734924, 676735054, 676735110, 676735332, 676735358, 676735470, 676735536, 676735590, 676735928, 676735932, 676736038, 676736228, 676736254, 676736266, 676736310,
676736312, 676736316, 676736358, 676736394, 676736396, 676736406, 676736462, 676736474, 676736492, 676736590, 676736626, 676736654, 676736676, 676736678, 676736880, 676736898, 676736934, 676736940, 676736972, 676736980, 676737008, 676737038, 676737128, 676737180, 676737232,
676737314, 676737484, 676737524, 676737606, 676737610, 676737658, 676737676, 676738078, 676738122, 676738142, 676738274, 676738276, 676738342, 676738516, 676738588, 676738624, 676738632, 676738682, 676738684, 676738940, 676738968, 676738974, 676738976, 676739044, 676739126,
676739162, 676739174, 676739276, 676739314, 676739660, 676739750, 676739792, 676739946, 676739956, 676740042, 676740068, 676740280, 676740292, 676740310, 676740312, 676740350, 676740388, 676740428, 676740468, 676740586, 676740632, 676740728, 676740892, 676740990, 676741034,
676741146, 676741220, 676741264, 676741280, 676741314, 676741342, 676741462, 676741500, 676741502, 676741508, 676741522, 676741584, 676741610, 676741718, 676741720, 676741786, 676741834, 676741842, 676741976, 676741978, 676741986, 676742004, 676742042, 676742044, 676742148,
676742376, 676742486, 676742518, 676742586, 676742666, 676742896, 676743294, 676743432, 676743494, 676743610, 676743614, 676743698, 676743720, 676743932, 676743942, 676743978, 676744028, 676744054, 676744056, 676744070, 676744378, 676744454, 676744458, 676744520, 676744528,
676744572, 676744574, 676744608, 676744678, 676744746, 676744748, 676744844, 676744944, 676744968, 676745292, 676745486, 676745556, 676745590, 676745664, 676745804, 676745822, 676745972, 676746048, 676746062, 676746224, 676746316, 676746450, 676746648, 676746660, 676746698,
676746736, 676746774, 676746844, 676746854, 676746952, 676746954, 676746988, 676747200, 676747334, 676747344, 676747374, 676747382, 676747436, 676747638, 676747822, 676747924, 676748020, 676748064, 676748226, 676748260, 676748262, 676748382, 676748396, 676748590, 676748692,
676748768, 676748770, 676748778, 676748782, 676748850, 676748918, 676748930, 676749110, 676749116, 676749158, 676749480, 676749566, 676749636, 676749714, 676749888, 676749950, 676749972, 676749998, 676750124, 676750162, 676750360, 676750394, 676750454, 676750468, 676750572,
676750690, 676750748, 676750824, 676750864, 676750990, 676751574, 676751628, 676751868, 676751960, 676751994, 676752012, 676752088, 676752102, 676752142, 676752256, 676752368, 676752434, 676752524, 676752528, 676752616, 676752618, 676752622, 676752766, 676752908, 676752992,
676752998, 676753000, 676753008, 676753090, 676753112, 676753122, 676753124, 676753212, 676753232, 676753298, 676753320, 676753454, 676753536, 676753538, 676753640, 676753902, 676754022, 676754024, 676754128, 676754132, 676754252, 676754292, 676754344, 676754640, 676754644,
676754648, 676754738, 676754742, 676754968, 676755062, 676755150, 676755220, 676755288, 676755348, 676755356, 676755438, 676755558, 676755646, 676755718, 676755752, 676755778, 676755934, 676756032, 676756034, 676756048, 676756140, 676756156, 676756262, 676756400, 676756432,
676756466, 676756678, 676756902, 676756912, 676757070, 676757106, 676757108, 676757158, 676757212, 676757220, 676757588, 676757590, 676757594, 676757596, 676757614, 676757616, 676757772, 676757802, 676757814, 676757830, 676757862, 676757928, 676757936, 676757940, 676758006,
676758022, 676758116, 676758406, 676758476, 676758510, 676758518, 676758600, 676758610, 676758652, 676758720, 676758722, 676758832, 676758926, 676758958, 676759082, 676759346, 676759874, 676759916, 676759918, 676760066, 676760244, 676760286, 676760372, 676760492, 676760552,
676760632, 676760898, 676760944, 676760956, 676761022, 676761090, 676761172, 676761538, 676761554, 676761562, 676761564, 676761586, 676761606, 676761704, 676761708, 676761722, 676761746, 676761778, 676761782, 676761816, 676761864, 676761902, 676761908, 676761926, 676761984,
676762016, 676762162, 676762256, 676762274, 676762432, 676762442, 676762684, 676762710, 676762882, 676762926, 676762968, 676763064, 676763124, 676763206, 676763362, 676763374, 676763382, 676763438, 676763534, 676763592, 676763646, 676763694, 676763714, 676763720, 676763726,
676763778, 676763932, 676764030, 676764032, 676764060, 676764144, 676764152, 676764250, 676764272, 676764406, 676764494, 676764506, 676764558, 676764592, 676764664, 676764690, 676764744, 676764764, 676764778, 676764874, 676764902, 676765214, 676765318, 676765320, 676765386,
676765420, 676765488, 676765548, 676765786, 676765824, 676766092, 676766102, 676766148, 676766214, 676766226, 676766228, 676766236, 676766264, 676766486, 676766560, 676766632, 676766688, 676766732, 676766826, 676766832, 676766850, 676766870, 676767118, 676767154, 676767262,
676767296, 676767358, 676767372, 676767504, 676767508, 676767632, 676767668, 676767726, 676767812, 676767814, 676767816, 676767856, 676767912, 676767932, 676767970, 676768004, 676768064, 676768066, 676768070, 676768206, 676768210, 676768250, 676768306, 676768324, 676768358,
676768436, 676768462, 676768522, 676768740, 676768834, 676768852, 676768864, 676768942, 676769186, 676769190, 676769192, 676769218, 676769222, 676769262, 676769366, 676769556, 676769578, 676769756, 676769758, 676769778, 676769966, 676770086, 676770108, 676770230, 676770232,
676770250, 676770296, 676770368, 676770442, 676770486, 676770522, 676770672, 676770768, 676770860, 676770864, 676770906, 676770918, 676770978, 676770990, 676771038, 676771104, 676771114, 676771156, 676771190, 676771198, 676771252, 676771302, 676771316, 676771694, 676771698,
676771768, 676771996, 676772070, 676772496, 676772518, 676772540, 676772552, 676772584, 676772622, 676772728, 676772854, 676772930, 676773000, 676773042, 676773090, 676773154, 676773252, 676773352, 676773592, 676773630, 676773664, 676773692, 676773742, 676773886, 676773976,
676774132, 676774262, 676774318, 676774426, 676774504, 676774646, 676774702, 676774826, 676774948, 676774966, 676774968, 676774972, 676775030, 676775074, 676775160, 676775170, 676775270, 676775290, 676775390, 676775420, 676775434, 676775482, 676775512, 676775516, 676775850,
676775870, 676775890, 676775954, 676775956, 676775984, 676776170, 676776188, 676776200, 676776268, 676776306, 676776328, 676776342, 676776370, 676776378, 676776380, 676776390, 676776420, 676776450, 676776654, 676776754, 676776766, 676776842, 676776864, 676776868, 676776996,
676777080, 676777096, 676777118, 676777138, 676777330, 676777340, 676777372, 676777404, 676777494, 676777570, 676777586, 676777606, 676777612, 676777618, 676777646, 676777678, 676777814, 676777864, 676777936, 676777986, 676778200, 676778236, 676778244, 676778258, 676778296,
676778300, 676778306, 676778312, 676778334, 676778436, 676778500, 676778530, 676778536, 676778610, 676778636, 676778684, 676778722, 676778758, 676778804, 676778976, 676778990, 676779146, 676779148, 676779158, 676779220, 676779426, 676779452, 676779454, 676779456, 676779518,
676779700, 676779812, 676779992, 676779994, 676780116, 676780162, 676780336, 676780360, 676780388, 676780418, 676780488, 676780536, 676780546, 676780554, 676780572, 676780582, 676780584, 676780586, 676780610, 676780674, 676780676, 676780742, 676780776, 676780824, 676781120,
676781128, 676781178, 676781202, 676781230, 676781286, 676781330, 676781332, 676781360, 676781424, 676781556, 676781702, 676781778, 676781780, 676781868, 676781960, 676782014, 676782016, 676782040, 676782120, 676782192, 676782316, 676782390, 676782682, 676782700, 676782786,
676782826, 676782858, 676782872, 676782874, 676782940, 676782948, 676782960, 676782964, 676783108, 676783124, 676783182, 676783240, 676783300, 676783316, 676783320, 676783322, 676783336, 676783340, 676783374, 676783380, 676783394, 676783568, 676783660, 676783844, 676783910,
676783948, 676783960, 676784020, 676784174, 676784268, 676784314, 676784412, 676784700, 676784904, 676784932, 676784964, 676785076, 676785354, 676785396, 676785398, 676785422, 676785426, 676785474, 676785482, 676785576, 676785600, 676785802, 676785938, 676785946, 676785952,
676786048, 676786092, 676786514, 676786526, 676786594, 676786596, 676786704, 676786842, 676786846, 676786898, 676786900, 676786910, 676786972, 676787056, 676787128, 676787254, 676787280, 676787286, 676787320, 676787326, 676787490, 676787510, 676787520, 676787622, 676787624,
676787634, 676787814, 676787946, 676787998, 676788052, 676788090, 676788282, 676788358, 676788502, 676788508, 676788582, 676788646, 676788654, 676788686, 676788690, 676788758, 676788830, 676789018, 676789180, 676789184, 676789186, 676789244, 676789264, 676789794, 676789844,
676789920, 676790046, 676790186, 676790298, 676790302, 676790498, 676790522, 676790552, 676790604, 676790612, 676790616, 676790652, 676790838, 676790886, 676790928, 676791096, 676791114, 676791242, 676791254, 676791298, 676791300, 676791398, 676791416, 676791426, 676791558,
676791636, 676791746, 676791778, 676791914, 676791916, 676791938, 676791986, 676792166, 676792176, 676792214, 676792232, 676792244, 676792276, 676792284, 676792296, 676792396, 676792416, 676792876, 676792936, 676792996, 676792998, 676793162, 676793172, 676793348, 676793370,
676793426, 676793456, 676793494, 676793518, 676793534, 676793538, 676793556, 676793558, 676793654, 676793676, 676793752, 676793774, 676793802, 676793858, 676793874, 676793890, 676793898, 676793924, 676793938, 676793974, 676794006, 676794010, 676794088, 676794464, 676794502,
676794556, 676794638

Regulon: 676751678 targets
